A KEGG organism pathway
Organism: Neorickettsia findlayensis (Prokaryotes > Bacteria > Alphaproteobacteria > Neorickettsia)
Derived from the reference map by orthology, which does not show that the pathway is active here.

Reactions
- [Dihydrolipoyllysine-residue succinyltransferase] S-glutaryldihydrolipoyllysine => Glutaryl-CoA. Glutaryl-CoA + Enzyme N6-(dihydrolipoyl)lysine <=> CoA + [Dihydrolipoyllysine-residue succinyltransferase] S-glutaryldihydrolipoyllysine (R02571, EC 2.3.1.61). Catalysed by 2-oxoglutarate dehydrogenase E2 component (dihydrolipoamide succinyltransferase): odhB (GP480_02235).
- Enzyme N6-(dihydrolipoyl)lysine => Enzyme N6-(lipoyl)lysine. Enzyme N6-(dihydrolipoyl)lysine + NAD+ <=> Enzyme N6-(lipoyl)lysine + NADH + H+ (R07618, EC 1.8.1.4). Catalysed by dihydrolipoyl dehydrogenase: lpdA (GP480_01840), lpdA (GP480_02710).

The pathway described above: Lysine degradation - Neorickettsia findlayensis
KEGG pathway nef00310
Class: Metabolism > Amino acid metabolism
